Organism: Sorghum bicolor
Source: MapMan bin assignment (PLAZA 5.0)

Genes assigned to this bin (19):
LOC110433884, LOC8055287, LOC8055793, LOC8057194, LOC8059184, LOC8060726, LOC8061062, LOC8064897, LOC8065501, LOC8066414, LOC8067340, LOC8075382, LOC8075630, LOC8077025, LOC8081271, LOC8082153, LOC8083048, LOC8084384, Sobic.009G211600

MapMan bin: Multi-process regulation > phosphatidylinositol and inositol phosphate system > degradation > 5-phosphatase activities > type-I inositol-polyphosphate 5-phosphatase
Identifier: 27.5.2.4.1
Parent bin: Multi-process regulation > phosphatidylinositol and inositol phosphate system > degradation > 5-phosphatase activities
